Organism: Aquilegia oxysepala
Source: MapMan bin assignment (PLAZA 5.0)

Uridylate kinase (2):
Aqoxy3G02530, Aqoxy7G00690

Plastidial UMP kinase (1):
Aqoxy6G00386

MapMan bin: Nucleotide metabolism > pyrimidines > phosphotransfers
Identifier: 6.2.3
Parent bin: Nucleotide metabolism > pyrimidines
Child terms with annotated genes: Nucleotide metabolism > pyrimidines > phosphotransfers > uridylate kinase (2); Nucleotide metabolism > pyrimidines > phosphotransfers > plastidial UMP kinase (PUMPKIN) (1)
